A KEGG organism pathway
Organism: Diospyros lotus (date-plum) (Eukaryotes > Plants > Eudicots > Ebony family)
Derived from the reference map by orthology, which does not show that the pathway is active here.
Only part of this genome's gene assignments is listed here.

Reaction sequence 1 (genes listed for only part of it):
(1) myo-Inositol => D-Glucuronate. myo-Inositol + Oxygen <=> D-Glucuronate + H2O (R01184, EC 1.13.99.1). Catalysed by inositol oxygenase: 127786810, 127793764.
(2) D-Glucuronate <=> D-Glucuronate 1-phosphate. Reaction R01476.
(3) D-Glucuronate 1-phosphate => UDP-glucuronate. UTP + D-Glucuronate 1-phosphate <=> Diphosphate + UDP-glucuronate (R01381, EC 2.7.7.64). Catalysed by UDP-sugar pyrophosphorylase: 127800286.

Reaction sequence 2 (genes listed for only part of it):
(1) D-Fructose 6-phosphate => D-Mannose 6-phosphate. D-Mannose 6-phosphate <=> D-Fructose 6-phosphate (R00772, EC 5.3.1.8). Catalysed by mannose-6-phosphate isomerase: 127810576.
(2) D-Mannose 6-phosphate <=> D-Mannose 1-phosphate (R01818, EC 5.4.2.8). Catalysed by phosphomannomutase: 127800999.
(3) D-Mannose 1-phosphate => GDP-mannose. GTP + D-Mannose 1-phosphate <=> Diphosphate + GDP-mannose (R00885, EC 2.7.7.13). Catalysed by mannose-1-phosphate guanylyltransferase: 127790012.
(4) GDP-mannose <=> GDP-L-galactose (R00889, EC 5.1.3.18). Catalysed by GDP-D-mannose 3', 5'-epimerase: 127799293, 127812197.
(5) GDP-L-galactose => beta-L-Galactose 1-phosphate. Reaction R07678.
(6) beta-L-Galactose 1-phosphate => L-Galactose. beta-L-Galactose 1-phosphate + H2O <=> L-Galactose + Orthophosphate (R07674, EC 3.1.3.93). Catalysed by inositol-phosphate phosphatase / L-galactose 1-phosphate phosphatase: 127793915; inositol-phosphate phosphatase / L-galactose 1-phosphate phosphatase / histidinol-phosphatase: 127801827.
(7) L-Galactose => L-Galactono-1,4-lactone. L-Galactose + NAD+ <=> L-Galactono-1,4-lactone + NADH + H+ (R07675, EC 1.1.1.316). Catalysed by L-galactose dehydrogenase: 127801174.
(8) L-Galactono-1,4-lactone => Ascorbate. L-Galactono-1,4-lactone + 2 Ferricytochrome c <=> Ascorbate + 2 Ferrocytochrome c + 2 H+ (R00640, EC 1.3.2.3). Catalysed by L-galactono-1,4-lactone dehydrogenase: 127788336.

Further reactions:
- D-Glucuronate <=> L-Gulonate. L-Gulonate + NADP+ <=> D-Glucuronate + NADPH + H+ (R01481, EC 1.1.1.2). Catalysed by alcohol dehydrogenase (NADP+): 127789239, 127789994, 127810020.
- L-Gulono-1,4-lactone => L-xylo-Hexulonolactone. L-Gulono-1,4-lactone + Oxygen <=> L-xylo-Hexulonolactone + Hydrogen peroxide (R03184, EC 1.1.3.8). Catalysed by L-gulonolactone oxidase: 127812518.
- UDP-glucuronate <=> UDP-D-galacturonate (R01385, EC 5.1.3.6). Catalysed by UDP-glucuronate 4-epimerase: 127806770, 127813730.
- D-Glucuronolactone <=> D-Glucarate. D-Glucuronolactone + NAD+ + 2 H2O <=> D-Glucarate + NADH + H+ (R02957, EC 1.2.1.3). Catalysed by aldehyde dehydrogenase family 7 member A1: 127795508.
- Ascorbate => Dehydroascorbate. Ascorbate + 2 Ferricytochrome c <=> Dehydroascorbate + 2 Ferrocytochrome c + 2 H+ (R07679, EC 1.3.2.3). Catalysed by L-galactono-1,4-lactone dehydrogenase: 127788336.
- Ascorbate => Monodehydroascorbate. 2 Ascorbate + Hydrogen peroxide <=> 2 Monodehydroascorbate + 2 H2O (R09540, EC 1.11.1.11). Catalysed by L-ascorbate peroxidase: 127803408.
- GDP-mannose <=> GDP-L-gulose (R07672, EC 5.1.3.18). Catalysed by GDP-D-mannose 3', 5'-epimerase: 127799293, 127812197.
- GDP-L-gulose <=> GDP-L-galactose (R07673, EC 5.1.3.-). Catalysed by GDP-D-mannose 3', 5'-epimerase: 127799293, 127812197.
- L-Galactonate <=> D-Galacturonate. L-Galactonate + NADP+ <=> D-Galacturonate + NADPH + H+ (R07676, EC 1.1.1.365). Catalysed by D-galacturonate reductase: 127809200.

The pathway described above: Ascorbate and aldarate metabolism - Diospyros lotus (date-plum)
KEGG pathway dlt00053
Class: Metabolism > Carbohydrate metabolism

Modules complete in this genome:
- UDP-GlcA/GalA biosynthesis, UDP-Glc => UDP-GlcA => UDP-GalA (M00999)
- UDP-GlcA biosynthesis, myo-inositol => GlcA => UDP-GlcA (M00994)
